Ubiquinone and other terpenoid-quinone biosynthesis - Draconibacterium orientale
KEGG pathway dori00130
Organism: Draconibacterium orientale (Prokaryotes > Bacteria > Bacteroidota > Draconibacterium)
Genes are placed on KEGG's reference pathway by orthology. The organism may not use every step.
Class: Metabolism > Metabolism of cofactors and vitamins

Menaquinone biosynthesis, chorismate (+ polyprenyl-PP) => menaquinol (module M00116, partly present)
1. Chorismate <=> Isochorismate (R01717, EC 5.4.4.2). Catalysed by isochorismate synthase: FH5T_14580.
2. Isochorismate => 2-Succinyl-5-enolpyruvyl-6-hydroxy-3-cyclohexene-1-carboxylate. Isochorismate + 2-Oxoglutarate <=> 2-Succinyl-5-enolpyruvyl-6-hydroxy-3-cyclohexene-1-carboxylate + CO2 (R08165, EC 2.2.1.9). Catalysed by 2-succinyl-5-enolpyruvyl-6-hydroxy-3-cyclohexene-1-carboxylate synthase: FH5T_14575, FH5T_20845.
3. 2-Succinyl-5-enolpyruvyl-6-hydroxy-3-cyclohexene-1-carboxylate => (1R,6R)-6-Hydroxy-2-succinylcyclohexa-2,4-diene-1-carboxylate. Reaction R08166. No gene is listed for this step.
4. (1R,6R)-6-Hydroxy-2-succinylcyclohexa-2,4-diene-1-carboxylate => 2-Succinylbenzoate. 2-Succinylbenzoate + H2O <=> (1R,6R)-6-Hydroxy-2-succinylcyclohexa-2,4-diene-1-carboxylate (R04031, EC 4.2.1.113). Catalysed by o-succinylbenzoate synthase: FH5T_14555.
5. 2-Succinylbenzoate => 2-Succinylbenzoyl-CoA. ATP + 2-Succinylbenzoate + CoA <=> AMP + Diphosphate + 2-Succinylbenzoyl-CoA (R04030, EC 6.2.1.26). Catalysed by o-succinylbenzoate---CoA ligase: FH5T_14550.
6. 2-Succinylbenzoyl-CoA <=> 1,4-Dihydroxy-2-naphthoyl-CoA. 2-Succinylbenzoyl-CoA <=> 1,4-Dihydroxy-2-naphthoyl-CoA + H2O (R07263, EC 4.1.3.36). Catalysed by naphthoate synthase: FH5T_14570.
7. 1,4-Dihydroxy-2-naphthoyl-CoA => 1,4-Dihydroxy-2-naphthoate. Reaction R07262. No gene is listed for this step.
8. 1,4-Dihydroxy-2-naphthoate + all-trans-Polyprenyl diphosphate => Demethylmenaquinol. all-trans-Polyprenyl diphosphate + 1,4-Dihydroxy-2-naphthoate <=> Demethylmenaquinol + Diphosphate + CO2 (R10757, EC 2.5.1.74). Catalysed by 1,4-dihydroxy-2-naphthoate polyprenyltransferase: FH5T_14560.
9. Demethylmenaquinol => Menaquinol. Demethylmenaquinol + S-Adenosyl-L-methionine <=> Menaquinol + S-Adenosyl-L-homocysteine (R09736, EC 2.1.1.163). Catalysed by demethylmenaquinone methyltransferase / 2-methoxy-6-polyprenyl-1,4-benzoquinol methylase: FH5T_04265.

Further reactions
- 2-Methoxy-6-all-trans-polyprenyl-1,4-benzoquinol => 5-Methoxy-2-methyl-3-(all-trans-polyprenyl)benzene-1,4-diol. S-Adenosyl-L-methionine + 2-Methoxy-6-all-trans-polyprenyl-1,4-benzoquinol <=> S-Adenosyl-L-homocysteine + 5-Methoxy-2-methyl-3-(all-trans-polyprenyl)benzene-1,4-diol (R09737, EC 2.1.1.201). Catalysed by demethylmenaquinone methyltransferase / 2-methoxy-6-polyprenyl-1,4-benzoquinol methylase: FH5T_04265.
- 6-Amino-6-deoxyfutalosine => Futalosine. 6-Amino-6-deoxyfutalosine + H2O <=> Futalosine + Ammonia (R10695, EC 3.5.4.40). Catalysed by aminodeoxyfutalosine deaminase: FH5T_06070.
- Futalosine => Dehypoxanthine futalosine. Futalosine + H2O <=> Dehypoxanthine futalosine + Hypoxanthine (R08587, EC 3.2.2.26). Catalysed by futalosine hydrolase: FH5T_01435.
- 2-Polyprenyl-6-methoxy-1,4-benzoquinone + S-Adenosyl-L-methionine <=> 2-Polyprenyl-3-methyl-6-methoxy-1,4-benzoquinone + S-Adenosyl-L-homocysteine (R08774). Catalysed by demethylmenaquinone methyltransferase / 2-methoxy-6-polyprenyl-1,4-benzoquinol methylase: FH5T_04265.
